One subsystem of Gut microbiome atlas model msp_0807, a genome-scale metabolic model of unclassified Clostridiales 4 (metagenomic species pangenome msp_0807): 23 reactions.
The model file names no subsystems; reactions are grouped by the subsystem or pathway that their identifiers have in BiGG, VMH, KEGG or MetaCyc, so a group may be only a fragment of its pathway.

1. UDPglucose 4-epimerase, EC 5.1.3.2
   UDP-glucose <=> UDP-galactose  (cytosol)

2. UDP-D-galactopyranose furanomutase, EC 5.4.99.9
   UDP-galactose <=> UDP-D-galacto-1,4-furanose  (cytosol)

3. Galactosylglycerol galactohydrolase, EC 3.2.1.22
   H2O + Galactosylglycerol => Glycerol + Galactose  (cytosol)

4. ATP:D-galactose 1-phosphotransferase, EC 2.7.1.6
   ATP + Galactose => ADP + D-Galactose 1-phosphate  (cytosol)

5. D-Galactose:NAD+ 1-oxidoreductase, EC 1.1.1.48
   NAD + Galactose <=> NADH + H+ + D-Galactono-1,4-lactone  (cytosol)

6. D-Galactose:NADP+ 1-oxidoreductase, EC 1.1.1.48, 1.1.1.120
   NADP + Galactose <=> NADPH + H+ + D-Galactono-1,4-lactone  (cytosol)

7. D-Galactose:NAD+ 1-oxidoreductase, EC 1.1.1.21
   NADH + H+ + Galactose <=> NAD + Dulcose  (cytosol)

8. D-Galactose:NADP+ 1-oxidoreductase, EC 1.1.1.21
   NADPH + H+ + Galactose <=> NADP + Dulcose  (cytosol)

9. 1-alpha-D-Galactosyl-myo-inositol galactohydrolase, EC 3.2.1.22
   H2O + Galactinol => Galactose + L-Inositol  (cytosol)

10. Epimelibiose galactohydrolase, EC 3.2.1.22
   H2O + Epimelibiose => Galactose + D-Mannose  (cytosol)

11. Melibiitol galactohydrolase, EC 3.2.1.22
   H2O + Melibiitol => Galactose + Sorbitol  (cytosol)

12. ATP:D-tagatose-6-phosphate 1-phosphotransferase, EC 2.7.1.11, 2.7.1.144, 2.7.1.145, 2.7.1.56
   ATP + D-Tagatose 6-phosphate => ADP + D-Tagatose 1,6-biphosphate  (cytosol)

13. ITP:D-Tagatose 6-phosphate 1-phosphotransferase, EC 2.7.1.11
   ITP + D-Tagatose 6-phosphate <=> IDP + D-Tagatose 1,6-biphosphate  (cytosol)

14. CTP:D-Tagatose 6-phosphate 1-phosphotransferase, EC 2.7.1.11
   CTP + D-Tagatose 6-phosphate => CDP + D-Tagatose 1,6-biphosphate  (cytosol)

15. UTP:D-Tagatose 6-phosphate 1-phosphotransferase, EC 2.7.1.11
   UTP + D-Tagatose 6-phosphate => UDP + D-Tagatose 1,6-biphosphate  (cytosol)

16. a-galactosidase (stachyose), EC 3.2.1.22
   H2O + Stachyose => Galactose + Melitose  (cytosol)

17. Raffinose galactohydrolase, EC 3.2.1.22
   H2O + Melitose => Sucrose + Galactose  (cytosol)

18. alpha-D-Glucoside glucohydrolase, EC 3.2.1.20, 3.2.1.26, 3.2.1.48
   H2O + Sucrose => D-Glucose + D-Fructose  (cytosol)

19. Raffinose fructohydrolase, EC 3.2.1.26
   H2O + Melitose => D-Fructose + Melibiose  (cytosol)

20. alpha-D-Glucoside glucohydrolase, EC 3.2.1.20, 3.2.1.22
   H2O + Melibiose => D-Glucose + Galactose  (cytosol)

21. Stachyose fructohydrolase, EC 3.2.1.26
   H2O + Stachyose => D-Fructose + Manninotriose  (cytosol)

22. rxn03838, EC 3.2.1.22
   H2O + Manninotriose => Galactose + Melibiose  (cytosol)

23. N-Acetyl-D-galactosamine 6-phosphate amidohydrolase, EC 3.5.1.25
   H2O + N-Acetyl-D-galactosamine 6-phosphate => Acetate + D-Galactosamine 6-phosphate  (cytosol)

Subsystem: Galactose metabolism